Organism: Penicilliopsis zonata CBS 506.65. Proteins placed by automatic annotation (unreviewed entries).

Other members. Genes: ASPZODRAFT_114865 (A0A1L9SKT5)

Pathway: ergosterol biosynthesis (steroid metabolism) in Penicilliopsis zonata CBS 506.65.
